AGORA2 Geobacillus vulcani PSS1: Ubiquinone and other terpenoid-quinone biosynthesis
Organism: Geobacillus vulcani PSS1
7 reactions and 12 genes.
Reactions are grouped by the subsystem they have in other AGORA2 strains.

- chorismate <=> Isochorismate in the cytoplasm. isochorismate synthase (EC 5.4.99.6), encoded by g.241237.CDS.1187 or g.241237.CDS.1187 or g.241237.CDS.1187.
- 2-Oxoglutarate + H+ + Isochorismate => 2-Succinyl-5-enolpyruvyl-6-hydroxy-3-cyclohexene-1-carboxylate + CO2 in the cytoplasm. 2-succinyl-5-enolpyruvyl-6-hydroxy-3-cyclohexene-1-carboxylic-acid synthase (EC 2.2.1.9), encoded by g.241237.CDS.1422.
- 2-Succinyl-5-enolpyruvyl-6-hydroxy-3-cyclohexene-1-carboxylate => 2-Succinyl-6-hydroxy-2,4-cyclohexadiene-1-carboxylate + Pyruvate in the cytoplasm. 2-succinyl-6-hydroxy-2,4-cyclohexadiene-1-carboxylate synthase (EC 4.2.99.20), encoded by g.241237.CDS.1591.
- 2-Succinyl-6-hydroxy-2,4-cyclohexadiene-1-carboxylate => H2O + o-Succinylbenzoate in the cytoplasm. O-succinylbenzoate-CoA synthase (EC 4.2.1.-), encoded by g.241237.CDS.308.
- ATP + CoA + o-Succinylbenzoate => AMP + Diphosphate + O-Succinylbenzoyl-CoA in the cytoplasm. o-succinylbenzoate-CoA ligase (EC 6.2.1.26), encoded by g.241237.CDS.581 or g.241237.CDS.1488 or g.241237.CDS.2999.
- O-Succinylbenzoyl-CoA => CoA + 1,4-Dihydroxy-2-naphthoate in the cytoplasm. naphthoate synthase (EC 4.1.3.36), encoded by g.241237.CDS.1739 or g.241237.CDS.3299 or g.241237.CDS.711.
- 2-Octaprenylphenol + H+ + NADPH + O2 => 2-Octaprenyl-6-hydroxyphenol + H2O + NADP+ in the cytoplasm. R04987 (EC 1.14.13.-), encoded by g.241237.CDS.1978 or g.241237.CDS.1358.